Viral life cycle - HIV-1 - Pseudomonas oryziphila
KEGG pathway pory03250
Organism: Pseudomonas oryziphila (Prokaryotes > Bacteria > other Gammaproteobacteria > Pseudomonas)
Derived from the reference map by orthology, which does not show that the pathway is active here.
Class: Genetic Information Processing > Information processing in viruses

Genes:
- EJA05_20705: peptidylprolyl isomerase A [K03767; EC 5.2.1.8]
